Selenocysteinyl-tRNA(Sec) biosynthesis in Sphingomonas dokdonensis

Class: Aminoacyl-tRNA biosynthesis. Proteins placed by automatic annotation (unreviewed entries).

Sub-pathway: L-seryl-tRNA(Sec) from L-serine and tRNA(Sec)
Step 1 of 1: serine--tRNA ligase (EC 6.1.1.11). Genes: serS (SPDO_06580, A0A245ZVK2)
  tRNA(Ser) + L-serine + ATP = L-seryl-tRNA(Ser) + AMP + diphosphate + H(+) [RHEA:12292]
  tRNA(Sec) + L-serine + ATP = L-seryl-tRNA(Sec) + AMP + diphosphate + H(+) [RHEA:42580]
